S-adenosyl-L-methionine biosynthesis in Mycolicibacterium chubuense NBB4

Class: Amino-acid biosynthesis. Proteins placed by automatic annotation (unreviewed entries).

Sub-pathway: S-adenosyl-L-methionine from L-methionine
Step 1 of 1: methionine adenosyltransferase (EC 2.5.1.6). Genes: metK (Mycch_2405, I4BIS2)
  L-methionine + ATP + H2O = S-adenosyl-L-methionine + phosphate + diphosphate [RHEA:21080]
